Taurine and hypotaurine metabolism - Brassica napus (rape)
KEGG pathway bna00430
Organism: Brassica napus (rape) (Eukaryotes > Plants > Eudicots > Mustard family)
Projected from a reference pathway through KEGG orthologs, so not all of it need apply to this organism.
Class: Metabolism > Metabolism of other amino acids

Reactions:
L-Cysteate => Taurine. L-Cysteate <=> Taurine + CO2 (R01682, EC 4.1.1.15). Catalysed by glutamate decarboxylase: 106345296, 106366710, 106380065, 106386201, 106386315, 106387720, 106390934, 106396040, 106397751, 106416795, 106417763, 106418115, 106426238, 106426239, 106426880, 106435963, 106443029, 111199291, 111202985, 111211020, 111212508, 111214547, 125579908, 125608998.
Taurine => 5-L-Glutamyl-taurine. (5-L-Glutamyl)-peptide + Taurine <=> Peptide + 5-L-Glutamyl-taurine (R01687, EC 2.3.2.2). Catalysed by gamma-glutamyltranspeptidase / glutathione hydrolase / leukotriene-C4 hydrolase: 106349522, 106352482, 106359207, 106360787, 106362598, 106362600, 106362803, 106363985, 106365816, 106366438, 106375457, 106381269, 106386209, 106390435, 106396328, 106407245, 106407254, 106409822, 106428109, 106439131, 111213375, 125575470.
3-Sulfino-L-alanine => Hypotaurine. 3-Sulfino-L-alanine <=> Hypotaurine + CO2 (R02466, EC 4.1.1.15). Catalysed by glutamate decarboxylase: 106345296, 106366710, 106380065, 106386201, 106386315, 106387720, 106390934, 106396040, 106397751, 106416795, 106417763, 106418115, 106426238, 106426239, 106426880, 106435963, 106443029, 111199291, 111202985, 111211020, 111212508, 111214547, 125579908, 125608998.
Hypotaurine => Taurine. Hypotaurine + NADPH + H+ + Oxygen <=> Taurine + NADP+ + H2O (R12959, EC 1.8.1.-). Catalysed by dimethylaniline monooxygenase (N-oxide forming) / hypotaurine monooxygenase: 106346975, 106361959, 106363818, 106365293, 106365295, 106365351, 106365352, 106397714, 106431831, 106449517.
